Organism: Xenorhabdus koppenhoeferi. Proteins placed by automatic annotation (unreviewed entries).

Member: preQ1 synthase (EC 1.7.1.13). Genes: queF (SAMN05421784_10566, A0A1I7FTG7)
  7-aminomethyl-7-carbaguanine + 2 NADP(+) = 7-cyano-7-carbaguanine + 2 NADPH + 3 H(+) [RHEA:13409]
Member: tRNA-guanosine(34) preQ1 transglycosylase (EC 2.4.2.29). Genes: tgt (SAMN05421784_10729, A0A1I7G6X7)
  7-aminomethyl-7-carbaguanine + guanosine(34) in tRNA = 7-aminomethyl-7-carbaguanosine(34) in tRNA + guanine [RHEA:24104]
Member: S-adenosylmethionine:tRNA ribosyltransferase-isomerase (EC 2.4.99.17). Genes: queA (SAMN05421784_1354, A0A1I7JLE7)
  7-aminomethyl-7-carbaguanosine(34) in tRNA + S-adenosyl-L-methionine = epoxyqueuosine(34) in tRNA + adenine + L-methionine + 2 H(+) [RHEA:32155]
Member: epoxyqueuosine reductase (EC 1.17.99.6). Genes: queG (SAMN05421784_10973, A0A1I7GRA5)
  epoxyqueuosine(34) in tRNA + AH2 = queuosine(34) in tRNA + A + H2O [RHEA:32159]

Pathway: tRNA-queuosine biosynthesis (trna modification) in Xenorhabdus koppenhoeferi.
